Lysine degradation - Mycoplasmopsis synoviae 53
KEGG pathway msy00310
Organism: Mycoplasmopsis synoviae 53 (Prokaryotes > Bacteria > Mycoplasmatota > Mycoplasmopsis)
The steps and any description are KEGG's general ones. This genome's genes are matched to them by orthology.
Class: Metabolism > Amino acid metabolism

Reactions:
Enzyme N6-(dihydrolipoyl)lysine => Enzyme N6-(lipoyl)lysine. Enzyme N6-(dihydrolipoyl)lysine + NAD+ <=> Enzyme N6-(lipoyl)lysine + NADH + H+ (R07618, EC 1.8.1.4). Catalysed by dihydrolipoyl dehydrogenase: pdhD (MS53_0275).
4-Trimethylammoniobutanal => 4-Trimethylammoniobutanoate. 4-Trimethylammoniobutanal + NAD+ + H2O <=> 4-Trimethylammoniobutanoate + NADH + H+ (R03283, EC 1.2.1.3). Catalysed by aldehyde dehydrogenase (NAD+): aldA (MS53_0078).
